Organism: Dorea phocaeensis. Proteins placed by automatic annotation (unreviewed entries).

Sub-pathway: 1-deoxy-D-xylulose 5-phosphate from D-glyceraldehyde 3-phosphate and pyruvate
Step 1 of 1: 1-deoxy-D-xylulose-5-phosphate synthase (EC 2.2.1.7). Genes: dxs (G5A66_00855, A0A850HFI6)
  D-glyceraldehyde 3-phosphate + pyruvate + H(+) = 1-deoxy-D-xylulose 5-phosphate + CO2 [RHEA:12605]

Pathway: 1-deoxy-D-xylulose 5-phosphate biosynthesis (metabolic intermediate biosynthesis) in Dorea phocaeensis.
